Lysine degradation I

Organism: Chenopodium quinoa
Source: Plant Reactome R-CQI-1119446; GO: L-lysine catabolic process (GO:0019477)

Inferred computationally, by protein orthology, from the curated rice pathway; names of forms and residue numbers follow that pathway's proteins.

Parent pathway: Amino acid catabolism

Steps:

(1) Lysine decarboxylase
Equation: L-Lys => CO2 + cadaverine
Location: cytosol
Catalyst: adenosinemethionine decarboxylase with lysine decarboxylase activity, lysine decarboxylase activity (EC 4.1.1.18)
Where:
  L-Lys = L-lysinium(1+)
  adenosinemethionine decarboxylase with lysine decarboxylase activity = any of Homologues of adenosinemethionine decarboxylase (LOC_Os04g42090), Homologues of adenosinemethionine decarboxylase (LOC_Os09g25625)
  Homologues of adenosinemethionine decarboxylase (LOC_Os04g42090) = any of AUR62025385, LOC110721905, LOC110721904, LOC110689723
  Homologues of adenosinemethionine decarboxylase (LOC_Os09g25625) = any of AUR62025385, LOC110721905, LOC110721904, LOC110689723

Participating genes (4): AUR62025385, LOC110689723, LOC110721904, LOC110721905